Organism: Desulfococcus multivorans DSM 2059. Proteins placed by automatic annotation (unreviewed entries).

Sub-pathway: CMP-3-deoxy-D-manno-octulosonate from 3-deoxy-D-manno-octulosonate and CTP
Step 1 of 1: 3-deoxy-manno-octulosonate cytidylyltransferase (EC 2.7.7.38). Genes: kdsB (dsmv_0028, S7U0T5)
  3-deoxy-alpha-D-manno-oct-2-ulosonate + CTP = CMP-3-deoxy-beta-D-manno-octulosonate + diphosphate [RHEA:23448]

Pathway: CMP-3-deoxy-D-manno-octulosonate biosynthesis (nucleotide-sugar biosynthesis) in Desulfococcus multivorans DSM 2059.
